Pathway: Flagellar assembly - Gimesia panareensis
KEGG pathway gpn02040
Organism: Gimesia panareensis (Prokaryotes > Bacteria > Planctomycetota > Gimesia)
Derived from the reference map by orthology, which does not show that the pathway is active here.
Class: Cellular Processes > Cell motility

## Genes
* flgB (Pan110_20570): flagellar basal-body rod protein FlgB [K02387]
* flgC (Pan110_20580): flagellar basal-body rod protein FlgC [K02388]
* Pan110_20670: flagellar basal body rod modification protein [K02389]
* flgE (Pan110_20680): flagellar hook protein FlgE [K02390]
* flgG_1 (Pan110_08860): flagellar basal-body rod protein FlgF [K02391]
* flgG_2 (Pan110_08870): flagellar basal-body rod protein FlgG [K02392]
* flgH (Pan110_08890): flagellar L-ring protein FlgH [K02393]
* Pan110_13580: flagellar basal body P-ring protein [K02394]
* flgL (Pan110_08940): flagellar hook-associated protein 3 FlgL [K02397]
* Pan110_21010: Anti-sigma-28 factor, FlgM [K02398]
* flhA (Pan110_52410): flagellar biosynthesis protein FlhA [K02400]
* flhB (Pan110_20780): flagellar biosynthesis protein FlhB [K02401]
* fliA (Pan110_52440): RNA polymerase sigma factor FliA [K02405]
* flaB (Pan110_03220): Flagellin B [K02406]
* fliD (Pan110_03170): flagellar hook-associated protein 2 [K02407]
* fliG (Pan110_20610): flagellar motor switch protein FliG [K02410]
* yscN (Pan110_20630): putative ATP synthase YscN [K02412; EC 7.4.2.8]
* fliM (Pan110_12760): flagellar motor switch protein FliM [K02416]
* fliN (Pan110_20730): Flagellar motor switch protein FliN [K02417]
* fliP (Pan110_20750): flagellar biosynthesis protein FliP [K02419]
* fliQ (Pan110_20760): flagellar biosynthesis protein FliQ [K02420]
* fliR (Pan110_20770): flagellar biosynthesis protein FliR [K02421]
* fliS (Pan110_03160): flagellar secretion chaperone FliS [K02422]
* pomA (Pan110_20700): Chemotaxis protein PomA [K02556]
* sigA_1 (Pan110_17340): RNA polymerase primary sigma factor [K03086]
* sigA_2 (Pan110_23530): RNA polymerase primary sigma factor [K03086]
* rpoD_1 (Pan110_34720): RNA polymerase primary sigma factor [K03086]
* sigA (Pan110_43750): RNA polymerase primary sigma factor [K03086]
* sigA_3 (Pan110_47520): RNA polymerase primary sigma factor [K03086]
* hrdB (Pan110_57250): RNA polymerase primary sigma factor [K03086]
* rpoN (Pan110_26110): RNA polymerase sigma-54 factor [K03092]
